A KEGG organism pathway
Organism: Pseudobacter ginsenosidimutans (Prokaryotes > Bacteria > Bacteroidota > Pseudobacter)
Genes are placed on KEGG's reference pathway by orthology. The organism may not use every step.

Reaction sequence 1:
1) Pyruvate => (S)-2-Acetolactate. (S)-2-Acetolactate + CO2 <=> 2 Pyruvate (R00226, EC 2.2.1.6). Catalysed by acetolactate synthase I/II/III large subunit: ilvB (FSB84_12850); acetolactate synthase I/III small subunit: ilvN (FSB84_12855).
2) (S)-2-Acetolactate <=> 3-Hydroxy-3-methyl-2-oxobutanoic acid (R05071, EC 1.1.1.86). Catalysed by ketol-acid reductoisomerase: ilvC (FSB84_12860).
3) 3-Hydroxy-3-methyl-2-oxobutanoic acid <=> (R)-2,3-Dihydroxy-3-methylbutanoate. (R)-2,3-Dihydroxy-3-methylbutanoate + NADP+ <=> 3-Hydroxy-3-methyl-2-oxobutanoic acid + NADPH + H+ (R04440, EC 1.1.1.86). Catalysed by ketol-acid reductoisomerase: ilvC.
  Alternative to steps 2-3: (S)-2-Acetolactate => (R)-2,3-Dihydroxy-3-methylbutanoate. (R)-2,3-Dihydroxy-3-methylbutanoate + NADP+ <=> (S)-2-Acetolactate + NADPH + H+ (R04439, EC 1.1.1.86). Catalysed by ketol-acid reductoisomerase: ilvC.
4) (R)-2,3-Dihydroxy-3-methylbutanoate => 3-Methyl-2-oxobutanoic acid. (R)-2,3-Dihydroxy-3-methylbutanoate <=> 3-Methyl-2-oxobutanoic acid + H2O (R04441, EC 4.2.1.9). Catalysed by dihydroxy-acid dehydratase: ilvD (FSB84_12845).
5) 3-Methyl-2-oxobutanoic acid => L-Valine. L-Valine + 2-Oxoglutarate <=> 3-Methyl-2-oxobutanoic acid + L-Glutamate (R01214, EC 2.6.1.42). Catalysed by branched-chain amino acid aminotransferase: FSB84_12840, FSB84_29650.
6) New starting compound: 2-Oxobutanoate => (S)-2-Aceto-2-hydroxybutanoate. Pyruvate + 2-Oxobutanoate <=> (S)-2-Aceto-2-hydroxybutanoate + CO2 (R08648, EC 2.2.1.6). Catalysed by acetolactate synthase I/II/III large subunit: ilvB; acetolactate synthase I/III small subunit: ilvN.
7) (S)-2-Aceto-2-hydroxybutanoate <=> (R)-3-Hydroxy-3-methyl-2-oxopentanoate (R05069, EC 1.1.1.86). Catalysed by ketol-acid reductoisomerase: ilvC.
8) (R)-3-Hydroxy-3-methyl-2-oxopentanoate <=> (R)-2,3-Dihydroxy-3-methylpentanoate. (R)-2,3-Dihydroxy-3-methylpentanoate + NADP+ <=> (R)-3-Hydroxy-3-methyl-2-oxopentanoate + NADPH + H+ (R05068, EC 1.1.1.86). Catalysed by ketol-acid reductoisomerase: ilvC.
9) (R)-2,3-Dihydroxy-3-methylpentanoate => (S)-3-Methyl-2-oxopentanoic acid. (R)-2,3-Dihydroxy-3-methylpentanoate <=> (S)-3-Methyl-2-oxopentanoic acid + H2O (R05070, EC 4.2.1.9). Catalysed by dihydroxy-acid dehydratase: ilvD.
10) (S)-3-Methyl-2-oxopentanoic acid => L-Isoleucine. L-Isoleucine + 2-Oxoglutarate <=> (S)-3-Methyl-2-oxopentanoic acid + L-Glutamate (R02199, EC 2.6.1.42). Catalysed by branched-chain amino acid aminotransferase: FSB84_12840, FSB84_29650.

Reaction sequence 2:
1) 3-Methyl-2-oxobutanoic acid + Acetyl-CoA => alpha-Isopropylmalate. alpha-Isopropylmalate + CoA <=> Acetyl-CoA + 3-Methyl-2-oxobutanoic acid + H2O (R01213, EC 2.3.3.13). Catalysed by 2-isopropylmalate synthase: FSB84_12820.
2) alpha-Isopropylmalate <=> (2R,3S)-3-Isopropylmalate. alpha-Isopropylmalate <=> 2-Isopropylmaleate + H2O (R03968, EC 4.2.1.33). Catalysed by 3-isopropylmalate/(R)-2-methylmalate dehydratase large subunit: leuC (FSB84_12825); 3-isopropylmalate/(R)-2-methylmalate dehydratase small subunit: leuD (FSB84_12830). Then: (2R,3S)-3-Isopropylmalate <=> 2-Isopropylmaleate + H2O (R04001, EC 4.2.1.33). Catalysed by 3-isopropylmalate/(R)-2-methylmalate dehydratase large subunit: leuC; 3-isopropylmalate/(R)-2-methylmalate dehydratase small subunit: leuD.
3) (2R,3S)-3-Isopropylmalate => 4-Methyl-2-oxopentanoate. (2R,3S)-3-Isopropylmalate + NAD+ <=> (2S)-2-Isopropyl-3-oxosuccinate + NADH + H+ (R04426, EC 1.1.1.85). Catalysed by 3-isopropylmalate dehydrogenase: leuB (FSB84_12835). Then: 4-Methyl-2-oxopentanoate + CO2 <=> (2S)-2-Isopropyl-3-oxosuccinate (R01652). Non-enzymatic.

Reaction sequence 3 (genes listed for only part of it):
1) Pyruvate => (R)-2-Methylmalate. Reaction R07399. No gene is listed for this step.
2) (R)-2-Methylmalate => 2-Methylmaleate. (R)-2-Methylmalate <=> 2-Methylmaleate + H2O (R03896, EC 4.2.1.35). Catalysed by 3-isopropylmalate/(R)-2-methylmalate dehydratase large subunit: leuC; 3-isopropylmalate/(R)-2-methylmalate dehydratase small subunit: leuD.
3) 2-Methylmaleate => D-erythro-3-Methylmalate. 2-Methylmaleate + H2O <=> D-erythro-3-Methylmalate (R03898, EC 4.2.1.35). Catalysed by 3-isopropylmalate/(R)-2-methylmalate dehydratase large subunit: leuC; 3-isopropylmalate/(R)-2-methylmalate dehydratase small subunit: leuD.
4) D-erythro-3-Methylmalate => 2-Oxobutanoate. 2-Oxobutanoate + CO2 + NADH + H+ <=> D-erythro-3-Methylmalate + NAD+ (R00994, EC 1.1.1.85). Catalysed by 3-isopropylmalate dehydrogenase: leuB.

Further reactions:
  L-Threonine => 2-Oxobutanoate. L-Threonine <=> 2-Oxobutanoate + Ammonia (R00996, EC 4.3.1.19). Catalysed by threonine dehydratase: ilvA (FSB84_12865).
  L-Leucine <=> 4-Methyl-2-oxopentanoate. L-Leucine + 2-Oxoglutarate <=> 4-Methyl-2-oxopentanoate + L-Glutamate (R01090, EC 2.6.1.42). Catalysed by branched-chain amino acid aminotransferase: FSB84_12840, FSB84_29650.

The pathway described above: Valine, leucine and isoleucine biosynthesis - Pseudobacter ginsenosidimutans
KEGG pathway pgo00290
Class: Metabolism > Amino acid metabolism

Modules complete in this genome:
  Valine/isoleucine biosynthesis, pyruvate => valine / 2-oxobutanoate => isoleucine (M00019)
  Isoleucine biosynthesis, threonine => 2-oxobutanoate => isoleucine (M00570)
  Leucine biosynthesis, 2-oxoisovalerate => 2-oxoisocaproate (M00432)
